Fatty Acid Degradation in Burkholderia gladioli ATCC 10248
Subsystem of EMBL GEMs Burkholderia gladioli ATCC 10248, a genome-scale metabolic model of Burkholderia gladioli ATCC 10248. It holds 3 reactions and 7 genes.
The model file names no subsystems; reactions are grouped by the subsystem or pathway that their identifiers have in BiGG, VMH, KEGG or MetaCyc, so a group may be only a fragment of its pathway.

reaction | equation | compartment | EC | gene rule | PMID
Acyl-CoA dehydrogenase (butanoyl-CoA) | Crotonoyl-CoA + H+ + NADH => Butanoyl-CoA + NAD+ | cytosol | 1.3.99.2 | WP_036050240.1 or WP_036051874.1 or WP_036055637.1 or WP_042285104.1 | -
Acyl-CoA dehydrogenase (hexanoyl-CoA) | H+ + Trans-Hex-2-enoyl-CoA + NADH => Hexanoyl-CoA (n-C6:0CoA) + NAD+ | cytosol | 1.3.1.44 | WP_036050240.1 or WP_036051874.1 or WP_036055637.1 | -
Fatty acid  CoA ligase  tetradecanoate | ATP + CoA + Tetradecanoate (n-C14:0) => AMP + Diphosphate + Tetradecanoyl-CoA (n-C14:0CoA) | cytosol | - | WP_036049423.1 or WP_036051551.1 or WP_042285785.1 | -